Pathway: Lysine degradation - Halalkaliarchaeum sp. AArc-CO
KEGG pathway haaa00310
Organism: Halalkaliarchaeum sp. AArc-CO (Prokaryotes > Archaea > Methanobacteriota > Halalkaliarchaeum)
Genes are placed on KEGG's reference pathway by orthology. The organism may not use every step.
Class: Metabolism > Amino acid metabolism

[Reactions]
* Glutaryl-CoA => Crotonoyl-CoA. Glutaryl-CoA + Electron-transferring flavoprotein <=> Crotonoyl-CoA + Reduced electron-transferring flavoprotein + CO2 (R02488, EC 1.3.8.6). Catalysed by glutaryl-CoA dehydrogenase: caiA (AArcCO_0293).
* Acetoacetyl-CoA => Acetyl-CoA. 2 Acetyl-CoA <=> CoA + Acetoacetyl-CoA (R00238, EC 2.3.1.9). Catalysed by acetyl-CoA C-acetyltransferase: paaJ (AArcCO_1644), paaJ2 (AArcCO_2135).
* Enzyme N6-(dihydrolipoyl)lysine => Enzyme N6-(lipoyl)lysine. Enzyme N6-(dihydrolipoyl)lysine + NAD+ <=> Enzyme N6-(lipoyl)lysine + NADH + H+ (R07618, EC 1.8.1.4). Catalysed by dihydrolipoyl dehydrogenase: lpd2 (AArcCO_2224).
* 4-Trimethylammoniobutanal => 4-Trimethylammoniobutanoate. 4-Trimethylammoniobutanal + NAD+ + H2O <=> 4-Trimethylammoniobutanoate + NADH + H+ (R03283, EC 1.2.1.3). Catalysed by aldehyde dehydrogenase (NAD+): putA (AArcCO_2292), putA2 (AArcCO_2409).
